Protoheme biosynthesis in Rhizobium album

Class: Porphyrin-containing compound metabolism. Proteins placed by automatic annotation (unreviewed entries).

Sub-pathway: protoheme from protoporphyrin-IX
Step 1 of 1: protoporphyrin ferrochelatase (EC 4.98.1.1); coproporphyrin ferrochelatase (EC 4.99.1.9). Genes: hemH (DEM27_06310, A0A2U2DVC4)
  heme b + 2 H(+) = protoporphyrin IX + Fe(2+) [RHEA:22584]
  Fe-coproporphyrin III + 2 H(+) = coproporphyrin III + Fe(2+) [RHEA:49572]
